LPS lipid A biosynthesis in Endobacter medicaginis

Class: Bacterial outer membrane biogenesis. Proteins placed by automatic annotation (unreviewed entries).

Member: glucosamine-1-phosphate N-acetyltransferase (EC 2.3.1.157); UDP-N-acetylglucosamine diphosphorylase (EC 2.7.7.23). Genes: glmU (FHR90_002681, A0A839V2V6)
  alpha-D-glucosamine 1-phosphate + acetyl-CoA = N-acetyl-alpha-D-glucosamine 1-phosphate + CoA + H(+) [RHEA:13725]
  N-acetyl-alpha-D-glucosamine 1-phosphate + UTP + H(+) = UDP-N-acetyl-alpha-D-glucosamine + diphosphate [RHEA:13509]
Member: UDP-3-O-(3-hydroxymyristoyl)glucosamine N-acyltransferase (EC 2.3.1.191). Genes: lpxD (FHR90_001070, A0A839V0V4)
  a UDP-3-O-[(3R)-3-hydroxyacyl]-alpha-D-glucosamine + a (3R)-hydroxyacyl-[ACP] = a UDP-2-N,3-O-bis[(3R)-3-hydroxyacyl]-alpha-D-glucosamine + holo-[ACP] + H(+) [RHEA:53836]
Member: lipid-A-disaccharide synthase (EC 2.4.1.182). Genes: lpxB (FHR90_000769, A0A850NR33)
  a lipid X + a UDP-2-N,3-O-bis[(3R)-3-hydroxyacyl]-alpha-D-glucosamine = a lipid A disaccharide + UDP + H(+) [RHEA:67828]
